A KEGG organism pathway
Organism: Flavobacterium cerinum (Prokaryotes > Bacteria > Bacteroidota > Flavobacterium)
The steps and any description are KEGG's general ones. This genome's genes are matched to them by orthology.

Reactions:
- UDP-glucose => UDP-glucuronate. UDP-glucose + H2O + 2 NAD+ <=> UDP-glucuronate + 2 NADH + 2 H+ (R00286, EC 1.1.1.22). Catalysed by UDPglucose 6-dehydrogenase: NOX80_07375.
- GDP-mannose <=> GDP-L-galactose (R00889, EC 5.1.3.18). Catalysed by GDP-D-mannose 3', 5'-epimerase: NOX80_03490.
- GDP-mannose <=> GDP-L-gulose (R07672, EC 5.1.3.18). Catalysed by GDP-D-mannose 3', 5'-epimerase: NOX80_03490.
- GDP-L-gulose <=> GDP-L-galactose (R07673, EC 5.1.3.-). Catalysed by GDP-D-mannose 3', 5'-epimerase: NOX80_03490.

The pathway described above: Ascorbate and aldarate metabolism - Flavobacterium cerinum
KEGG pathway fcu00053
Class: Metabolism > Carbohydrate metabolism
